L-valine biosynthesis in Thomasclavelia spiroformis DSM 1552

Class: Amino-acid biosynthesis. Proteins placed by automatic annotation (unreviewed entries).

Sub-pathway: L-valine from pyruvate
Step 1 of 4: acetolactate synthase (EC 2.2.1.6). Genes: ilvN (CLOSPI_02507, B1C4Q2), ilvB (CLOSPI_02513, B1C4Q8)
  2 pyruvate + H(+) = (2S)-2-acetolactate + CO2 [RHEA:25249]
Step 2 of 4: ketol-acid reductoisomerase (NADP(+)) (EC 1.1.1.86); ketol-acid reductoisomerase [NAD(P)(+)] (EC 1.1.1.383). Genes: ilvC (CLOSPI_02508, B1C4Q3)
  (2R)-2,3-dihydroxy-3-methylbutanoate + NADP(+) = (2S)-2-acetolactate + NADPH + H(+) [RHEA:22068]
  (2R,3R)-2,3-dihydroxy-3-methylpentanoate + NADP(+) = (S)-2-ethyl-2-hydroxy-3-oxobutanoate + NADPH + H(+) [RHEA:13493]
Step 3 of 4: dihydroxy-acid dehydratase (EC 4.2.1.9). Genes: ilvD (CLOSPI_02512, B1C4Q7)
  (2R,3R)-2,3-dihydroxy-3-methylpentanoate = (S)-3-methyl-2-oxopentanoate + H2O [RHEA:27694]
  (2R)-2,3-dihydroxy-3-methylbutanoate = 3-methyl-2-oxobutanoate + H2O [RHEA:24809]
Step 4 of 4: branched-chain-amino-acid transaminase (EC 2.6.1.42). Genes: ilvE (CLOSPI_01344, B1C287)
  L-isoleucine + 2-oxoglutarate = (S)-3-methyl-2-oxopentanoate + L-glutamate [RHEA:24801]
  L-valine + 2-oxoglutarate = 3-methyl-2-oxobutanoate + L-glutamate [RHEA:24813]
  L-leucine + 2-oxoglutarate = 4-methyl-2-oxopentanoate + L-glutamate [RHEA:18321]
